Phosphatidylinositol signaling system - Nilaparvata lugens (brown planthopper)
KEGG pathway nlu04070
Organism: Nilaparvata lugens (brown planthopper) (Eukaryotes > Animals > Insects > other Insecta)
Projected from a reference pathway through KEGG orthologs, so not all of it need apply to this organism.
Class: Environmental Information Processing > Signal transduction

Reactions
- 1D-myo-Inositol 3-phosphate => myo-Inositol. 1D-myo-Inositol 3-phosphate + H2O <=> myo-Inositol + Orthophosphate (R01187, EC 3.1.3.25). Catalysed by myo-inositol-1(or 4)-monophosphatase: 111062998, 111054901, 111057635.
- myo-Inositol + CDP-diacylglycerol => 1-Phosphatidyl-D-myo-inositol. CDP-diacylglycerol + myo-Inositol <=> CMP + 1-Phosphatidyl-D-myo-inositol (R01802, EC 2.7.8.11). Catalysed by CDP-diacylglycerol--inositol 3-phosphatidyltransferase: Pis (111061424).
- 1-Phosphatidyl-D-myo-inositol => 1,2-Diacyl-sn-glycerol + Inositol 1-phosphate. 1-Phosphatidyl-D-myo-inositol + H2O <=> Inositol 1-phosphate + 1,2-Diacyl-sn-glycerol (R03332, EC 3.1.4.11). Catalysed by phosphatidylinositol phospholipase C, gamma-1: sl (111051096); phosphatidylinositol phospholipase C, beta: 111060497, Plc21C (111056951); phosphatidylinositol phospholipase C, epsilon: 111050143.
- Inositol 1-phosphate => myo-Inositol. Inositol 1-phosphate + H2O <=> myo-Inositol + Orthophosphate (R01185, EC 3.1.3.25). Catalysed by myo-inositol-1(or 4)-monophosphatase: 111062998, 111054901, 111057635.
- 1,2-Diacyl-sn-glycerol => Phosphatidate. ATP + 1,2-Diacyl-sn-glycerol <=> ADP + Phosphatidate (R02240, EC 2.7.1.107). Catalysed by diacylglycerol kinase (ATP): 111060559, 111052380, 120349035, 120353823, 111044864.
- Phosphatidate => CDP-diacylglycerol. CTP + Phosphatidate <=> Diphosphate + CDP-diacylglycerol (R01799, EC 2.7.7.41). Catalysed by phosphatidate cytidylyltransferase: Cds (111051649).
- 1-Phosphatidyl-D-myo-inositol => 1-Phosphatidyl-1D-myo-inositol 4-phosphate. ATP + 1-Phosphatidyl-D-myo-inositol <=> ADP + 1-Phosphatidyl-1D-myo-inositol 4-phosphate (R03361, EC 2.7.1.67). Catalysed by phosphatidylinositol 4-kinase A: Pi4KIIIalpha (111045145); phosphatidylinositol 4-kinase type 2: Pi4KIIalpha (111063935); phosphatidylinositol 4-kinase B: fwd (111048262).
- 1-Phosphatidyl-1D-myo-inositol 4-phosphate => 1-Phosphatidyl-D-myo-inositol 4,5-bisphosphate. ATP + 1-Phosphatidyl-1D-myo-inositol 4-phosphate <=> ADP + 1-Phosphatidyl-D-myo-inositol 4,5-bisphosphate (R03469, EC 2.7.1.68). Catalysed by 1-phosphatidylinositol-4-phosphate 5-kinase: PIP5K59B (111044940), 111045295.
- 1-Phosphatidyl-D-myo-inositol 4,5-bisphosphate => D-myo-Inositol 1,4,5-trisphosphate + 1,2-Diacyl-sn-glycerol. 1-Phosphatidyl-D-myo-inositol 4,5-bisphosphate + H2O <=> D-myo-Inositol 1,4,5-trisphosphate + 1,2-Diacyl-sn-glycerol (R03435, EC 3.1.4.11). Catalysed by phosphatidylinositol phospholipase C, gamma-1: sl; phosphatidylinositol phospholipase C, beta: 111060497, Plc21C; phosphatidylinositol phospholipase C, epsilon: 111050143.
- D-myo-Inositol 1,4,5-trisphosphate => 1D-myo-Inositol 1,4-bisphosphate. D-myo-Inositol 1,4,5-trisphosphate + H2O <=> 1D-myo-Inositol 1,4-bisphosphate + Orthophosphate (R03394, EC 3.1.3.56). Catalysed by inositol polyphosphate 5-phosphatase INPP5A: 5PtaseI (111054438).
- 1D-myo-Inositol 1,4-bisphosphate => myo-Inositol 4-phosphate. 1D-myo-Inositol 1,3,4-trisphosphate + H2O <=> D-myo-Inositol 3,4-bisphosphate + Orthophosphate (R03427, EC 3.1.3.57). Catalysed by inositol polyphosphate 1-phosphatase: Ipp (111043305).
- myo-Inositol 4-phosphate => myo-Inositol. myo-Inositol 4-phosphate + H2O <=> myo-Inositol + Orthophosphate (R01186, EC 3.1.3.25). Catalysed by myo-inositol-1(or 4)-monophosphatase: 111062998, 111054901, 111057635.
- D-myo-Inositol 1,4,5-trisphosphate => 1D-myo-Inositol 1,3,4,5-tetrakisphosphate. ATP + D-myo-Inositol 1,4,5-trisphosphate <=> ADP + 1D-myo-Inositol 1,3,4,5-tetrakisphosphate (R03433, EC 2.7.1.127). Catalysed by 1D-myo-inositol-triphosphate 3-kinase: IP3K1 (111043234), IP3K2 (111058343).
- 1D-myo-Inositol 1,3,4,5-tetrakisphosphate => 1D-myo-Inositol 1,3,4-trisphosphate. 1D-myo-Inositol 1,3,4,5-tetrakisphosphate + H2O <=> 1D-myo-Inositol 1,3,4-trisphosphate + Orthophosphate (R03430, EC 3.1.3.56). Catalysed by inositol polyphosphate 5-phosphatase INPP5A: 5PtaseI.
- 1D-myo-Inositol 1,3,4-trisphosphate => D-myo-Inositol 3,4-bisphosphate. 1D-myo-Inositol 1,4-bisphosphate + H2O <=> myo-Inositol 4-phosphate + Orthophosphate (R03393, EC 3.1.3.57). Catalysed by inositol polyphosphate 1-phosphatase: Ipp.
- 1D-myo-Inositol 1,3,4-trisphosphate => 1D-myo-Inositol 1,3,4,6-tetrakisphosphate. ATP + 1D-myo-Inositol 1,3,4-trisphosphate <=> ADP + 1D-myo-Inositol 1,3,4,6-tetrakisphosphate (R03429, EC 2.7.1.159). Catalysed by inositol-1,3,4-trisphosphate 5/6-kinase / inositol-tetrakisphosphate 1-kinase: 111054941.
- 1D-myo-Inositol 1,3,4,6-tetrakisphosphate => 1D-myo-Inositol 1,3,4,5,6-pentakisphosphate. ATP + 1D-myo-Inositol 1,3,4,6-tetrakisphosphate <=> ADP + 1D-myo-Inositol 1,3,4,5,6-pentakisphosphate (R03478, EC 2.7.1.140). Catalysed by inositol-polyphosphate multikinase: Ipk2 (111050213).
- 1D-myo-Inositol 1,3,4,5,6-pentakisphosphate => Phytic acid. Phytic acid + ADP <=> 1D-myo-Inositol 1,3,4,5,6-pentakisphosphate + ATP (R05202, EC 2.7.1.158). Catalysed by inositol-pentakisphosphate 2-kinase: Ipk1 (111062828).
- Phytic acid => 1-Diphosinositol pentakisphosphate. ATP + Phytic acid <=> ADP + 1-Diphosinositol pentakisphosphate (R05799, EC 2.7.4.24). Catalysed by inositol-hexakisphosphate/diphosphoinositol-pentakisphosphate 1-kinase: l(1)G0196 (111055284), 111056808.
- 1-Diphosinositol pentakisphosphate => 1D-myo-Inositol 1,5-bis(diphosphate) 2,3,4,6-tetrakisphosphate. ATP + 1-Diphosinositol pentakisphosphate <=> ADP + 1D-myo-Inositol 1,5-bis(diphosphate) 2,3,4,6-tetrakisphosphate (R10548, EC 2.7.4.21). Catalysed by inositol-hexakisphosphate 5-kinase: Ip6k (111046005).
- Phytic acid => 5-PP-InsP5. ATP + Phytic acid <=> ADP + 5-PP-InsP5 (R09087, EC 2.7.4.21). Catalysed by inositol-hexakisphosphate 5-kinase: Ip6k.
- 5-PP-InsP5 => 1D-myo-Inositol 1,5-bis(diphosphate) 2,3,4,6-tetrakisphosphate. ATP + 5-PP-InsP5 <=> ADP + 1D-myo-Inositol 1,5-bis(diphosphate) 2,3,4,6-tetrakisphosphate (R08964, EC 2.7.4.24). Catalysed by inositol-hexakisphosphate/diphosphoinositol-pentakisphosphate 1-kinase: l(1)G0196, 111056808.
- 1D-myo-Inositol 1,3,4,5-tetrakisphosphate => 1D-myo-Inositol 1,3,4,5,6-pentakisphosphate. ATP + 1D-myo-Inositol 1,3,4,5-tetrakisphosphate <=> ADP + 1D-myo-Inositol 1,3,4,5,6-pentakisphosphate (R10953, EC 2.7.1.151). Catalysed by inositol-polyphosphate multikinase: Ipk2.
- D-myo-Inositol 1,4,5-trisphosphate => 1D-myo-Inositol 1,4,5,6-tetrakisphosphate. ATP + D-myo-Inositol 1,4,5-trisphosphate <=> ADP + 1D-myo-Inositol 1,4,5,6-tetrakisphosphate (R05800, EC 2.7.1.151). Catalysed by inositol-polyphosphate multikinase: Ipk2.
- 1D-myo-Inositol 1,4,5,6-tetrakisphosphate => 1D-myo-Inositol 1,3,4,5,6-pentakisphosphate. ATP + 1D-myo-Inositol 1,4,5,6-tetrakisphosphate <=> ADP + 1D-myo-Inositol 1,3,4,5,6-pentakisphosphate (R05801, EC 2.7.1.151). Catalysed by inositol-polyphosphate multikinase: Ipk2.
- 1-Phosphatidyl-D-myo-inositol 4,5-bisphosphate => 1-Phosphatidyl-1D-myo-inositol 4-phosphate. 1-Phosphatidyl-D-myo-inositol 4,5-bisphosphate + H2O <=> 1-Phosphatidyl-1D-myo-inositol 4-phosphate + Orthophosphate (R04404, EC 3.1.3.36). Catalysed by inositol polyphosphate 5-phosphatase INPP5B/F: Ocrl (111045780); inositol polyphosphate 5-phosphatase INPP5E: INPP5E (111058351); synaptojanin: 111050393, Synj (111051609), 111052336, 111059673.
- 1-Phosphatidyl-1D-myo-inositol 4-phosphate => 1-Phosphatidyl-1D-myo-inositol 3,4-bisphosphate. ATP + 1-Phosphatidyl-1D-myo-inositol 4-phosphate <=> ADP + 1-Phosphatidyl-1D-myo-inositol 3,4-bisphosphate (R05795, EC 2.7.1.154). Catalysed by phosphatidylinositol-4-phosphate 3-kinase: Pi3K68D (111061019); phosphoinositide-3-kinase regulatory subunit alpha/beta/delta: Pi3K21B (111047698).
- 1-Phosphatidyl-1D-myo-inositol 3-phosphate => 1-Phosphatidyl-D-myo-inositol. 1-Phosphatidyl-1D-myo-inositol 3-phosphate + H2O <=> 1-Phosphatidyl-D-myo-inositol + Orthophosphate (R03363, EC 3.1.3.67). Catalysed by phosphatidylinositol-3,4,5-trisphosphate 3-phosphatase and dual-specificity protein phosphatase PTEN: Pten (111047065).
- 1-Phosphatidyl-D-myo-inositol => 1-Phosphatidyl-1D-myo-inositol 3-phosphate. ATP + 1-Phosphatidyl-D-myo-inositol <=> ADP + 1-Phosphatidyl-1D-myo-inositol 3-phosphate (R03362, EC 2.7.1.137, 2.7.1.154). Catalysed by phosphatidylinositol 3-kinase: 111045363, 111059026; phosphatidylinositol-4-phosphate 3-kinase: Pi3K68D; phosphoinositide-3-kinase regulatory subunit alpha/beta/delta: Pi3K21B.
- 1-Phosphatidyl-1D-myo-inositol 3-phosphate => 1-Phosphatidyl-1D-myo-inositol 3,5-bisphosphate. ATP + 1-Phosphatidyl-1D-myo-inositol 3-phosphate <=> ADP + 1-Phosphatidyl-1D-myo-inositol 3,5-bisphosphate (R05802, EC 2.7.1.150). Catalysed by 1-phosphatidylinositol-3-phosphate 5-kinase: fab1 (111044261).
- 1-Phosphatidyl-1D-myo-inositol 3,5-bisphosphate => 1-Phosphatidyl-1D-myo-inositol 5-phosphate. 1-Phosphatidyl-1D-myo-inositol 3,5-bisphosphate + H2O <=> 1-Phosphatidyl-1D-myo-inositol 5-phosphate + Orthophosphate (R10928, EC 3.1.3.95). Catalysed by myotubularin-related protein 1/2: mtm (111055742); myotubularin-related protein 3/4: 111052095; myotubularin-related protein 6/7/8: Mtmr6 (111047975); myotubularin-related protein 14: EDTP (111054321).
- 1-Phosphatidyl-1D-myo-inositol 5-phosphate => 1-Phosphatidyl-D-myo-inositol 4,5-bisphosphate. ATP + 1-Phosphatidyl-1D-myo-inositol 5-phosphate <=> ADP + 1-Phosphatidyl-D-myo-inositol 4,5-bisphosphate (R05803, EC 2.7.1.149). Catalysed by 1-phosphatidylinositol-5-phosphate 4-kinase: 120351448, 111044613.
- 1-Phosphatidyl-D-myo-inositol 4,5-bisphosphate => Phosphatidylinositol-3,4,5-trisphosphate. ATP + 1-Phosphatidyl-D-myo-inositol 4,5-bisphosphate <=> ADP + Phosphatidylinositol-3,4,5-trisphosphate (R04545, EC 2.7.1.153). Catalysed by phosphatidylinositol-4,5-bisphosphate 3-kinase catalytic subunit alpha/beta/delta: Pi3K92E (111054338); phosphoinositide-3-kinase regulatory subunit alpha/beta/delta: Pi3K21B.
- Phosphatidylinositol-3,4,5-trisphosphate => 1-Phosphatidyl-D-myo-inositol 4,5-bisphosphate. Phosphatidylinositol-3,4,5-trisphosphate + H2O <=> 1-Phosphatidyl-D-myo-inositol 4,5-bisphosphate + Orthophosphate (R04513, EC 3.1.3.67). Catalysed by phosphatidylinositol-3,4,5-trisphosphate 3-phosphatase and dual-specificity protein phosphatase PTEN: Pten.
- 1-Phosphatidyl-D-myo-inositol 4,5-bisphosphate => 1-Phosphatidyl-1D-myo-inositol 5-phosphate. 1-Phosphatidyl-D-myo-inositol 4,5-bisphosphate + H2O <=> 1-Phosphatidyl-1D-myo-inositol 5-phosphate + Orthophosphate (R08981, EC 3.1.3.78). Catalysed by phosphatidylinositol-4,5-bisphosphate 4-phosphatase: 111043649.
- Phosphatidylinositol-3,4,5-trisphosphate => 1-Phosphatidyl-1D-myo-inositol 3,4-bisphosphate. Phosphatidylinositol-3,4,5-trisphosphate + H2O <=> 1-Phosphatidyl-1D-myo-inositol 3,4-bisphosphate + Orthophosphate (R09827, EC 3.1.3.36). Catalysed by inositol polyphosphate 5-phosphatase INPP5B/F: Ocrl; inositol polyphosphate 5-phosphatase INPP5E: INPP5E; synaptojanin: 111050393, Synj, 111052336, 111059673.
- 1-Phosphatidyl-1D-myo-inositol 4-phosphate => 1,2-Diacyl-sn-glycerol + 1D-myo-Inositol 1,4-bisphosphate. 1-Phosphatidyl-1D-myo-inositol 4-phosphate + H2O <=> 1D-myo-Inositol 1,4-bisphosphate + 1,2-Diacyl-sn-glycerol (R10952, EC 3.1.4.11). Catalysed by phosphatidylinositol phospholipase C, gamma-1: sl; phosphatidylinositol phospholipase C, beta: 111060497, Plc21C; phosphatidylinositol phospholipase C, epsilon: 111050143.
- 1-Phosphatidyl-1D-myo-inositol 4-phosphate => 1-Phosphatidyl-D-myo-inositol. 1-Phosphatidyl-1D-myo-inositol 4-phosphate + H2O <=> 1-Phosphatidyl-D-myo-inositol + Orthophosphate (R11680, EC 3.1.3.-). Catalysed by phosphatidylinositol 4-phosphatase: 120356067, Sac1 (111059094); phosphatidylinositol 4-phosphatase: 111050257.
- 1-Phosphatidyl-D-myo-inositol => 1-Phosphatidyl-1D-myo-inositol 5-phosphate. ATP + 1-Phosphatidyl-D-myo-inositol <=> ADP + 1-Phosphatidyl-1D-myo-inositol 5-phosphate (R10951, EC 2.7.1.150). Catalysed by 1-phosphatidylinositol-3-phosphate 5-kinase: fab1.

Other genes on the map
- 111059846: putative inositol monophosphatase 3 [K15759; EC 3.1.3.7]
- Itpr (111047153): inositol 1,4,5-trisphosphate receptor [K04958]
- Pkc53E (111052561): calcium-dependent protein kinase C isoform X1 [K02677; EC 2.7.11.13]
- 111049764: calmodulin [K02183]
- 111051576: troponin C, isoallergen Bla g 6.0101 [K02183]
- 111051669: calmodulin-like protein 4 [K02183]
- 111052625: calmodulin [K02183]
- 111048941: neo-calmodulin [K02183]
